Mannan Metabolism in Halocynthiibacter arcticus PAMC 20958
Subsystem of EMBL GEMs Halocynthiibacter arcticus PAMC 20958, a genome-scale metabolic model of Halocynthiibacter arcticus PAMC 20958. It holds 3 reactions and 1 gene.
The model file names no subsystems; reactions are grouped by the subsystem or pathway that their identifiers have in BiGG, VMH, KEGG or MetaCyc, so a group may be only a fragment of its pathway.

- H2O + Mannotetraose -> D-Mannose + Mannotriose (beta-1,4) in the cytosol. Mannase, encoded by WP_052274963.1.
- H2O + Mannotriose (beta-1,4) -> D-Mannose + Mannobiose (beta-1,4) in the cytosol. Mannase, encoded by WP_052274963.1.
- H2O + Mannobiose (beta-1,4) -> 2 D-Mannose in the cytosol. Mannase, encoded by WP_052274963.1.